Gpr15lg
Organism: Rattus norvegicus
Protein name: Protein GPR15LG

Receptors in cell-cell communication lists:
Cxcr4 (C-X-C chemokine receptor type 4): listed by ConnectomeDB2025; inferred from the human pair; PMID 40394646
Gpr15: listed by ConnectomeDB2025; inferred from the human pair; PMID 38918398, 40394646
Gpr182: listed by ConnectomeDB2025; inferred from the human pair
Susd2: listed by ConnectomeDB2025; inferred from the human pair; PMID 25351403